One subsystem of 485880.11 (emmamglass/ProbioticsAndWomensHealth), a genome-scale metabolic model of Pseudomonas kurunegalensis: 57 reactions and 103 genes.
The model file names no subsystems; reactions are grouped by the subsystem or pathway that their identifiers have in BiGG, VMH, KEGG or MetaCyc, so a group may be only a fragment of its pathway.
Identifiers like psu:Psesu_2078 are KEGG genes, often of other species, which seem to stand in for this genome's matching genes.

reaction | equation | compartment | EC | gene rule | PMID
rxn05124 | gamma-L-Glutamylputrescine + H2O + O2 → gamma-glutamyl-gamma-butyraldehyde + H2O2 + NH3 | cytosol | 1.4.3.-, 1.4.3.M3 | psu:Psesu_2078 or psec:CCOS191_3327 or ppuh:B479_26110 or thaa:CFI11_16355 or sacz:AOT14_13760 or haf:C8233_07770 or ppu:PP_2448 or pgd:Gal_02337 or ppx:T1E_1077 or ppi:YSA_07801 | -
rxn05126 | H2O + NAD + gamma-glutamyl-gamma-butyraldehyde ⇌ gamma-Glutamyl-GABA + NADH + 2 H+ | cytosol | 1.2.1.- | ppg:PputGB1_3249 | -
4-(Glutamylamino)butanoate amidohydrolase | gamma-Glutamyl-GABA + H2O ⇌ L-Glutamate + GABA | cytosol | 3.5.1.94 | raq:Rahaq2_1641 or eno:ECENHK_09940 or zdf:AN401_15155 | -
Amino-Acid N-Acetyltransferase | Acetyl-CoA + L-Glutamate → N-Acetyl-L-glutamate + CoA + H+ | cytosol | 2.3.1.1 | ppg:PputGB1_5245 or ppg:PputGB1_4503 or btp:D805_0523 or aex:Astex_3822 or rpb:RPB_3736 or amq:AMETH_0933 or mpro:BJP34_09745 or hco:LOKO_00535 | -
2-N-acetyl-L-ornithine:L-glutamate N-acetyltransferase | N-Acetylornithine + L-Glutamate ⇌ Ornithine + N-Acetyl-L-glutamate | cytosol | 2.3.1.35 | ppg:PputGB1_4503 | -
Carbamoyl-phosphate:L-ornithine carbamoyltransferase | Ornithine + Carbamoylphosphate → Citrulline + Phosphate + H+ | cytosol | 2.1.3.3 | ppg:PputGB1_0999 or pput:L483_26070 | -
N-acetyl-L-citrulline amidohydrolase | N-Acetyl-L-citrulline + H2O ⇌ Acetate + Citrulline | cytosol | 3.5.1.16 | ppuh:B479_15250 or ppun:PP4_52580 | -
2-N-acetyl-L-ornithine amidohydrolase | H2O + N-Acetylornithine ⇌ Acetate + Ornithine | cytosol | 3.5.1.14, 3.5.1.16 | ppuh:B479_15250 or ppun:PP4_52580 | -
L-Ornithine Ammonia-Lyase (Cyclizing; L-Proline-Forming) | Ornithine → L-Proline + NH3 | cytosol | 4.3.1.12 | pput:L483_18510 or car:cauri_1343 or cgl:NCgl1520 | -
Proline Racemase | L-Proline → D-Proline | cytosol | 5.1.1.4 | hdi:HDIA_0807 or apra:G3A50_21160 | -
5-Aminopentanoate:lipoate oxidoreductase (cyclizing) | (R)-Lipoic acid + 5-Aminopentanoate ⇌ Dihydrolipoate + D-Proline | cytosol | 1.21.4.1 | mdu:MDUV_00200 | -
1-pyrroline-5-carboxylate reductase | NADP + L-Proline ⇌ 1-Pyrroline-5-carboxylate + NADPH + 2 H+ | cytosol | 1.5.1.2 | srw:TUE45_01401 or aka:TKWG_11425 or ppuh:B479_24945 or ppun:PP4_20530 | -
1-pyrroline-5-carboxylate reductase | NAD + L-Proline ⇌ NADH + 2 H+ + 1-Pyrroline-5-carboxylate | cytosol | 1.5.1.2 | srw:TUE45_01401 or aka:TKWG_11425 or ppuh:B479_24945 or ppun:PP4_20530 | -
Ornithine Decarboxylase | Ornithine + H+ → CO2 + Putrescine | cytosol | 4.1.1.17 | pmos:O165_018280 or nsh:GXM_10276 | -
putrescine:pyruvate aminotransferase | Putrescine + Pyruvate ⇌ 4-Aminobutanal + L-Alanine | cytosol | 2.6.1.-, 2.6.1.113, 2.6.1.29 | ppuh:B479_11120 or pazo:AYR47_24270 or ppun:PP4_36420 or pput:L483_31080 | -
L-arginine:pyruvate aminotransferase | Pyruvate + L-Arginine ⇌ L-Alanine + 2-Oxo-5-guanidinopentanoate | cytosol | 2.6.1.84 | ppg:PputGB1_2185 | -
2-oxo-5-Guanidinopentanoate carboxy-lyase | 2-Oxo-5-guanidinopentanoate + H+ → 4-Guanidinobutanal + CO2 | cytosol | 4.1.1.-, 4.1.1.75 | ppt:PPS_3191 | -
4-Guanidinobutanal:NAD+ 1-oxidoreductase | 4-Guanidinobutanal + H2O + NAD ⇌ NADH + 2 H+ + 4-Guanidinobutanoate | cytosol | 1.2.1.54 | ppu:PP_5278 | -
4-Guanidinobutanoate amidinohydrolase | H2O + 4-Guanidinobutanoate → Urea + GABA | cytosol | 3.5.3.7 | ppb:PPUBIRD1_1376 | -
Urea:carbon-dioxide ligase (ADP-forming) | Urea + ATP + H2CO3 ⇌ ADP + Phosphate + H+ + Allophanate | cytosol | 6.3.4.6 | ppun:PP4_28990 | -
Urea-1-carboxylate amidohydrolase | Allophanate + H2O + 3 H+ → 2 CO2 + 2 NH3 | cytosol | 3.5.1.54 | psb:Psyr_2720 or acb:A1S_1269 or rsp:RSP_3449 or ndp:E2C04_14660 | -
4-Aminobutyraldehyde:NAD+ oxidoreductase | H2O + NADP + 4-Aminobutanal ⇌ GABA + NADPH + 2 H+ | cytosol | 1.2.1.3 | cnc:CNE_BB1p05400 or ppg:PputGB1_5310 or bxe:Bxe_A0172 | -
1-pyrroline dehydrogenase | H2O + NAD + 4-Aminobutanal ⇌ NADH + 2 H+ + GABA | cytosol | 1.2.1.-, 1.2.1.19, 1.2.1.3 | cnc:CNE_BB1p05400 or ppu:PP_5278 or ppun:PP4_42310 or ppg:PputGB1_5310 or bxe:Bxe_A0172 | -
Carboxyspermidine:Nadp+ Oxidoreductase | NADPH + H+ + Putrescine + L-Aspartate4-semialdehyde ⇌ (2S)-2-amino-5-[(3-aminopropyl)amino]pentanoate + H2O + NADP | cytosol | 1.5.1.-, 1.5.1.43 | pgb:H744_2c1553 | -
carboxyspermidine carboxy-lyase (spermidine-forming) | H+ + (2S)-2-amino-5-[(3-aminopropyl)amino]pentanoate → CO2 + Spermidine | cytosol | 4.1.1.-, 4.1.1.96 | ppu:PP_2929 | -
Acetyl-Coa:Putrescine N-Acetyltransferase | Acetyl-CoA + Putrescine → N-Acetylputrescine + CoA + H+ | cytosol | 2.3.1.57 | vni:VIBNI_A1868 | -
N-Acetylputrescine:oxygen | N-Acetylputrescine + H2O + O2 → NH3 + H2O2 + N4-Acetylaminobutanal | cytosol | 1.4.3.4 | ppt:PPS_4827 | -
N4-Acetylaminobutanal:NAD+ oxidoreductase | N4-Acetylaminobutanal + H2O + NAD ⇌ 4-Acetamidobutanoate + NADH + 2 H+ | cytosol | 1.2.1.3 | cnc:CNE_BB1p05400 or ppg:PputGB1_5310 or bxe:Bxe_A0172 | -
ACETYLGLUTKIN-RXN | ATP + N-Acetyl-L-glutamate ⇌ ADP + n-acetylglutamyl-phosphate | cytosol | 2.7.2.8 | ppt:PPS_5139 | -
N-Acetyl-G-Glutamyl-Phosphate Reductase, Irreversible, Mitochondrial | n-acetylglutamyl-phosphate + NADPH + H+ ⇌ 2-Acetamido-5-oxopentanoate + NADP + Phosphate | cytosol | 1.2.1.38 | ppu:PP_0432 or ppun:PP4_21950 or ppse:BN5_4457 | -
2-N-acetyl-L-ornithine:2-oxoglutarate 5-aminotransferase | 2-Oxoglutarate + N-Acetylornithine ⇌ L-Glutamate + 2-Acetamido-5-oxopentanoate | cytosol | 2.6.1.11 | ppg:PputGB1_0402 | -
L-Glutamate 5-semialdehyde:NAD+ oxidoreductase | L-Glutamate5-semialdehyde + H2O + NAD ⇌ NADH + L-Glutamate + 2 H+ | cytosol | 1.2.1.88, 1.5.1.12 | ppf:Pput_4819 | -
L-erythro-4-Hydroxyglutamate:2-oxoglutarate aminotransferase | (2S,4R)-2-amino-4-hydroxypentanedioate + 2-Oxoglutarate ⇌ (2R)-2-hydroxy-4-oxopentanedioate + L-Glutamate | cytosol | 2.6.1.1, 2.6.1.23 | tro:trd_A0452 or ppun:PP4_20640 | -
N2-Succinyl-L-Ornithine:2-Oxoglutarate 5-Aminotransferase | 2-Oxoglutarate + N2-Succinyl-L-ornithine ⇌ N-Succinyl-L-glutamate 5-semialdehyde + L-Glutamate | cytosol | 2.6.1.13, 2.6.1.81 | ppf:Pput_1434 | -
N-Succinyl-L-Glutamate Amidohydrolase | N-Succinyl-L-glutamate + H2O ⇌ L-Glutamate + Succinate | cytosol | 3.5.1.96 | ppg:PputGB1_3980 | -
ATP-L-glutamate 5-phosphotransferase | ATP + L-Glutamate ⇌ ADP + L-Glutamyl 5-phosphate | cytosol | 2.7.2.11 | ppuh:B479_03890 | -
Glutamate-5-Semialdehyde Dehydrogenase, Glyoxysome | L-Glutamyl 5-phosphate + NADPH + H+ → NADP + Phosphate + L-Glutamate5-semialdehyde | cytosol | 1.2.1.41 | ppg:PputGB1_4864 | -
N-Succinyl-L-Glutamate 5-Semialdehyde:Nad+ Oxidoreductase | H2O + NAD + N-Succinyl-L-glutamate 5-semialdehyde ⇌ NADH + 2 H+ + N-Succinyl-L-glutamate | cytosol | 1.2.1.-, 1.2.1.71 | ppu:PP_4478 | -
gamma-glutamyl-gamma aminobutyric acid dehydrogenase | H2O + NADP + gamma-glutamyl-gamma-butyraldehyde ⇌ NADPH + 2 H+ + gamma-Glutamyl-GABA | cytosol | 1.2.1.- | ppg:PputGB1_3249 | -
4-Guanidinobutanamide amidohydrolase | 4-Guanidinobutanamide + H2O → 4-Guanidinobutanoate + NH3 | cytosol | 3.5.1.4 | lagg:B0E33_10030 or mvq:MYVA_1393 or ppg:PputGB1_2751 or ppi:YSA_00295 or scl:sce1497 or pput:L483_12885 or vei:Veis_0353 | -
ARGDC | L-Arginine + H+ ⇌ Agmatine + CO2 | cytosol | 4.1.1.19 | ppx:T1E_3735 or ppt:PPS_3537 | -
AGMATINE-DEIMINASE-RXN | H2O + Agmatine → NH3 + N-Carbamoylputrescine | cytosol | 3.5.3.12 | ppg:PputGB1_4623 or ppun:PP4_02870 or pput:L483_27660 | -
N-Carbamoylputrescine amidohydrolase | N-Carbamoylputrescine + H2O + 2 H+ → CO2 + NH3 + Putrescine | cytosol | 3.5.1.53 | pput:L483_27650 or pcag:NCTC12856_00391 or pcq:PcP3B5_38980 | -
Agmatinase | H2O + Agmatine → Urea + Putrescine | cytosol | 3.5.3.11 | ppun:PP4_36200 | -
ARGININE-DEIMINASE-RXN | H2O + L-Arginine → NH3 + Citrulline | cytosol | 3.5.3.6 | ppb:PPUBIRD1_1051 | -
HPROa | trans-4-Hydroxy-L-proline + NAD ⇌ 3-Hydroxy-L-1-pyrroline-5-carboxylate + NADH + 2 H+ | cytosol | 1.5.1.2 | srw:TUE45_01401 or aka:TKWG_11425 or ppuh:B479_24945 or ppun:PP4_20530 | -
L-hydroxyproline dehydrogenase (NADP) | NADP + trans-4-Hydroxy-L-proline ⇌ NADPH + 2 H+ + 3-Hydroxy-L-1-pyrroline-5-carboxylate | cytosol | 1.5.1.2 | srw:TUE45_01401 or aka:TKWG_11425 or ppuh:B479_24945 or ppun:PP4_20530 | -
Carboxynorspermidine:Nadp+ Oxidoreductase | L-Aspartate4-semialdehyde + 1,3-Propanediamine + NADPH + H+ ⇌ (2S)-2-amino-4-[(3-aminopropyl)amino]butanoate + H2O + NADP | cytosol | 1.5.1.-, 1.5.1.43 | pgb:H744_2c1553 | -
carboxynorspermidine carboxy-lyase (norspermidine-forming) | H+ + (2S)-2-amino-4-[(3-aminopropyl)amino]butanoate → Bis(3-aminopropyl)amine + CO2 | cytosol | 4.1.1.-, 4.1.1.96 | ppu:PP_2929 | -
Creatinine iminohydrolase | Creatinine + H2O + H+ ⇌ N-Methylhydantoin + NH3 | cytosol | 3.5.4.1, 3.5.4.21 | ppb:PPUBIRD1_2549 or ppw:PputW619_3228 | -
N-Methylimidazolidine-2,4-dione amidohydrolase (ATP-hydrolysing) | N-Methylhydantoin + 2 H2O + ATP → N-Carbamoylsarcosine + ADP + Phosphate + 2 H+ | cytosol | 3.5.2.14 | ppun:PP4_20620 or ppun:PP4_23240 or ppun:PP4_20630 or ppg:PputGB1_2414 | -
L-erythro-4-Hydroxyglutamate:NAD+ oxidoreductase | 4-Hydroxy-L-glutamate + NADH + 2 H+ ⇌ L-4-Hydroxyglutamatesemialdehyde + H2O + NAD | cytosol | 1.5.1.12, 1.5.99.8 | ppf:Pput_4819 | -
1-Pyrroline-4-hydroxy-2-carboxylate aminohydrolase (decyclizing) | NH3 + 2,5-Dioxopentanoate → 1-Pyrroline-4-hydroxy-2-carboxylate + H2O + H+ | cytosol | 3.5.4.22 | prr:AT705_00785 or ppt:PPS_3965 | -
trans-4-Hydroxy-L-proline 2-epimerase | trans-4-Hydroxy-L-proline ⇌ cis-4-Hydroxy-D-proline | cytosol | 5.1.1.8 | star:G3545_23210 or pput:L483_25125 | -
Succinyl-Coa:L-Arginine N2-Succinyltransferase | L-Arginine + Succinyl-CoA → CoA + H+ + N2-Succinyl-L-arginine | cytosol | 2.3.1.109 | ppj:RK21_00673 or ppt:PPS_3824 | -
N2-Succinyl-L-Arginine Iminohydrolase (Decarboxylating) | N2-Succinyl-L-arginine + 2 H2O + 2 H+ → N2-Succinyl-L-ornithine + CO2 + 2 NH3 | cytosol | 2.6.1.69, 3.5.3.23 | ppx:T1E_2403 | -
Creatinine amidohydrolase | Creatinine + H2O ⇌ Creatine | cytosol | 3.5.2.10 | pput:L483_21945 | -

Subsystem: Arginine and proline metabolism